L-alanine degradation via dehydrogenase pathway in Streptomyces lydicamycinicus

Class: Amino-acid degradation. Proteins placed by automatic annotation (unreviewed entries).

Sub-pathway: NH(3) and pyruvate from L-alanine
Step 1 of 1: alanine dehydrogenase (EC 1.4.1.1). Genes: ald (TPA0598_06_04090, A0A0P4RAY5)
  L-alanine + NAD(+) + H2O = pyruvate + NH4(+) + NADH + H(+) [RHEA:18405]
